Coenzyme A biosynthesis in Leptospira fluminis

Class: Cofactor biosynthesis. Proteins placed by automatic annotation (unreviewed entries).

Sub-pathway: CoA from (R)-pantothenate
Step 1 of 5: pantothenate kinase (EC 2.7.1.33). Genes: coaX (EHO61_02315, A0A4R9GRE1)
  (R)-pantothenate + ATP = (R)-4'-phosphopantothenate + ADP + H(+) [RHEA:16373]
Step 4 of 5: pantetheine-phosphate adenylyltransferase (EC 2.7.7.3). Genes: coaD (EHO61_03830, A0A4R9GTW1)
  (R)-4'-phosphopantetheine + ATP + H(+) = 3'-dephospho-CoA + diphosphate [RHEA:19801]
Step 5 of 5: dephospho-CoA kinase (EC 2.7.1.24). Genes: coaE (EHO61_14680, A0A4R9GLD8)
  3'-dephospho-CoA + ATP = ADP + CoA + H(+) [RHEA:18245]
